# Lrriq4
Organism: Mus musculus (translated from human by orthology)
Evidence: text mining, prediction, high-throughput screens or automatic expansion of pathway diagrams; not curated as such by hand
Identifier: A6H6A4
Protein name: Leucine-rich repeat and IQ domain-containing protein 4

Text-mined or predicted regulation:
1. Transcription factors without a cited paper, each regulates transcription of Lrriq4: Gata3 [PAZAR, DoRothEA confidence D]; Pou2f1 [ReMap, DoRothEA confidence D]